Organism: Aeromicrobium piscarium. Proteins placed by automatic annotation (unreviewed entries).

Sub-pathway: GDP-L-fucose from GDP-alpha-D-mannose
Step 2 of 2: GDP-L-fucose synthase (EC 1.1.1.271). Genes: fcl (FNM00_17695, A0A554RJT2)
  GDP-beta-L-fucose + NADP(+) = GDP-4-dehydro-alpha-D-rhamnose + NADPH + H(+) [RHEA:18885]

Pathway: GDP-L-fucose biosynthesis via de novo pathway (nucleotide-sugar biosynthesis) in Aeromicrobium piscarium.
